Organism: Elaeis guineensis
Source: MapMan bin assignment (PLAZA 5.0)

Isochorismate synthase (1):
p5.00_sc00028_p0020

MapMan bin: Phytohormone action > salicylic acid > biosynthesis
Identifier: 11.8.1
Parent bin: Phytohormone action > salicylic acid
Child terms with annotated genes: Phytohormone action > salicylic acid > biosynthesis > isochorismate synthase (1)
